Organism: Beta vulgaris subsp. vulgaris
Source: MapMan bin assignment (MapMan store resource 534)

Receptor component GET2 (1):
bv2_043820_wjrq

Component GET3 (1):
bv1_020050_ccea

Receptor component GET1 (1):
bv3_053370_paxx

GET4-GET5 scaffold subcomplex (2):
bv1_020350_jdhh, bv2_036590_jwnf

MapMan bin: Protein translocation > endoplasmic reticulum > GET post-translational insertion system
Identifier: 23.3.2
Parent bin: Protein translocation > endoplasmic reticulum
Child terms with annotated genes: Protein translocation > endoplasmic reticulum > GET post-translational insertion system > receptor component GET2 (1); Protein translocation > endoplasmic reticulum > GET post-translational insertion system > component GET3 (1); Protein translocation > endoplasmic reticulum > GET post-translational insertion system > receptor component GET1 (1); Protein translocation > endoplasmic reticulum > GET post-translational insertion system > GET4-GET5 scaffold subcomplex (2)
